# Parvibaculaceae bacterium PLY_AMNH_Bact1

Carbohydrate-active enzymes of this genome, by CAZy family (locus or protein name [GenBank protein]).
Taxonomy ID: 3048689
Lineage: cellular organisms; Bacteria; Pseudomonadati; Pseudomonadota; Alphaproteobacteria; Hyphomicrobiales; Parvibaculaceae; unclassified Parvibaculaceae
Glycoside Hydrolases (GH) in 21 proteins; GlycosylTransferases (GT) in 25 proteins; Carbohydrate Esterases (CE) in 2 proteins; Carbohydrate-Binding Modules (CBM) in 2 proteins

GH1
  QMT40_000623 [WOF72997.1]
GH3
  QMT40_001558 (NagZ) [WOF73919.1]
GH4
  QMT40_000606 [WOF72980.1]
GH5
  QMT40_000922 [WOF73292.1]
GH13
  QMT40_001638 [WOF73995.1]
GH23
  QMT40_001050 (MltF) [WOF73420.1]
  QMT40_001738 [WOF74092.1]
  QMT40_000763 [WOF73137.1]
  QMT40_002004 [WOF74352.1]
GH42
  QMT40_000607 [WOF72981.1]
GH46
  QMT40_001024 [WOF73394.1]
GH102
  QMT40_003537 [WOF75859.1]
GH103
  QMT40_002775 [WOF75112.1]
GH108
  QMT40_003000 [WOF75329.1]
GH178
  QMT40_002231 [WOF74577.1]
GH186
  QMT40_000201 [WOF72583.1]
GH188
  QMT40_000561 [WOF72937.1]
GHnc
  QMT40_001003 [WOF73373.1]
  QMT40_000414 [WOF72792.1]
  QMT40_001448 (fragment) [WOF73812.1]
  QMT40_002728 [WOF75065.1]
GT1
  QMT40_000560 (fragment) [WOF72936.1]
GT2
  QMT40_000896 [WOF73266.1]
  QMT40_000473 [WOF72849.1]
  QMT40_000070 [WOF72456.1]
  QMT40_000200 (MdoH) [WOF72582.1]
  QMT40_000758 [WOF73132.1]
GT4
  QMT40_002229 [WOF74575.1]
  QMT40_000900 [WOF73270.1]
  QMT40_000878 [WOF73248.1]
  QMT40_001578 [WOF73938.1]
  QMT40_000292 [WOF72673.1]
  QMT40_003307 [WOF75634.1]
  QMT40_002733 [WOF75070.1]
GT9
  QMT40_003027 [WOF75356.1]
  QMT40_000796 [WOF73170.1]
  QMT40_001480 [WOF73842.1]
GT19
  QMT40_001367 (LpxB) [WOF73731.1]
GT26
  QMT40_000071 [WOF72457.1]
GT28
  QMT40_002321 (MurG) [WOF74665.1]
GT30
  QMT40_000697 [WOF73071.1]
GT51
  QMT40_001237 [WOF73604.1]
  QMT40_000985 [WOF73355.1]
  QMT40_000007 [WOF72394.1]
GT119
  QMT40_002322 (FtsW) [WOF74666.1]
  QMT40_002260 (RodA) [WOF74605.1]
CE4
  QMT40_003124 [WOF75452.1]
CE11
  QMT40_002314 (LpxC) [WOF74658.1]
CBM50
  QMT40_001122 [WOF73491.1]
  QMT40_001548 [WOF73909.1]